AGORA2 Parabacteroides merdae ERR1022364: Fructose and mannose metabolism
Organism: Parabacteroides merdae ERR1022364
13 reactions and 18 genes.
Reactions are grouped by the subsystem they have in other AGORA2 strains.

1. D-Fructose 1-Phosphate D-Glyceraldehyde-3-Phosphate-Lyase, EC 4.1.2.13
   D-Fructose 1-phosphate ⇌ Dihydroxyacetone phosphate + D-Glyceraldehyde  (cytoplasm)
   Genes: ERR1022364.contigs.RAST.CDS.3695

2. Rhamnulose-1-phosphate aldolase, EC 4.1.2.19
   L-Rhamnulose 1-phosphate ⇌ Dihydroxyacetone phosphate + (S)-lactaldehyde  (cytoplasm)
   Genes: ERR1022364.contigs.RAST.CDS.2670

3. Hexokinase (D-Mannose:ATP), EC 2.7.1.1, 2.7.1.7
   ATP + D-Mannose → ADP + H+ + D-Mannose 6-phosphate  (cytoplasm)

4. Mannose-6-Phosphate Isomerase, EC 5.3.1.8
   D-Mannose 6-phosphate ⇌ D-Fructose 6-phosphate  (cytoplasm)
   Genes: ERR1022364.contigs.RAST.CDS.1334

5. Phosphomannomutase, EC 5.4.2.8
   D-Mannose 1-phosphate ⇌ D-Mannose 6-phosphate  (cytoplasm)
   Genes: ERR1022364.contigs.RAST.CDS.287

6. Mannose-1-Phosphate Guanylyltransferase (GDP), EC 2.7.7.22
   GDP + H+ + D-Mannose 1-phosphate → GDP-alpha-D-mannose(2-) + phosphate  (cytoplasm)
   Genes: ERR1022364.contigs.RAST.CDS.884 or ERR1022364.contigs.RAST.CDS.2623 or ERR1022364.contigs.RAST.CDS.3076

7. GDP-D-Mannose Dehydratase, EC 4.2.1.47
   GDP-alpha-D-mannose(2-) → GDP-4-dehydro-6-deoxy-alpha-D-mannose(2-) + H2O  (cytoplasm)
   Genes: ERR1022364.contigs.RAST.CDS.672 or ERR1022364.contigs.RAST.CDS.886

8. GDP-L-Fucose Synthase, EC 1.1.1.271
   GDP-4-dehydro-6-deoxy-alpha-D-mannose(2-) + H+ + NADPH → GDP-L-fucose(2-) + NADP+  (cytoplasm)
   Genes: ERR1022364.contigs.RAST.CDS.673 or ERR1022364.contigs.RAST.CDS.885

9. Alpha-galactosidase (EC 3.2.1.22)
   H2O + mannotriose (beta-1,4) ⇌ D-Galactose + Melibiose  (cytoplasm)
   Genes: ERR1022364.contigs.RAST.CDS.1189

10. L-rhamnose isomerase, EC 5.3.1.14
   L-Rhamnose ⇌ L-Rhamnulose  (cytoplasm)
   Genes: ERR1022364.contigs.RAST.CDS.2668

11. rhamnulokinase, EC 2.7.1.5
   ATP + L-Rhamnulose → ADP + H+ + L-Rhamnulose 1-phosphate  (cytoplasm)
   Genes: ERR1022364.contigs.RAST.CDS.2667

12. xylose isomerase, EC 5.3.1.5
   D-glucose ⇌ D-Fructose  (cytoplasm)
   Genes: ERR1022364.contigs.RAST.CDS.835

13. Hexokinase (D-Fructose:ATP), EC 2.7.1.1, 2.7.1.4
   ATP + D-Fructose → ADP + D-Fructose 6-phosphate + H+  (cytoplasm)
   Genes: ERR1022364.contigs.RAST.CDS.1313 or ERR1022364.contigs.RAST.CDS.769 or ERR1022364.contigs.RAST.CDS.3067